EMBL GEMs Moorella mulderi DSM 14980: NAD Metabolism
Organism: Moorella mulderi DSM 14980
5 reactions and 2 genes.
The model file names no subsystems; reactions are grouped by the subsystem or pathway that their identifiers have in BiGG, VMH, KEGG or MetaCyc, so a group may be only a fragment of its pathway.

1. Nicotinate-mononucleotide adenylyltransferase (NADS2), EC 6.3.5.1
   ATP + Deamino-NAD+ + L-Glutamine + H2O => AMP + L-Glutamate + H+ + NAD+ + Diphosphate  (cytosol)
   Genes: WP_062283403.1

2. Nicotinamide ribonucleotide phosphohydrolase (NMNHYD), EC 3.1.3.5
   H2O + NMN => Phosphate + N Ribosylnicotinamide C11H15N2O5  (cytosol)
   Genes: WP_062281233.1

3. Purine nucleoside phosphorylase (PNP), EC 2.4.2.1
   Phosphate + N Ribosylnicotinamide C11H15N2O5 <=> H+ + Nicotinamide + Alpha-D-Ribose 1-phosphate  (cytosol)

4. Nucleotide phosphatase (NP1), EC 2.4.2.1
   H+ + Nicotinate + Alpha-D-Ribose 1-phosphate => Phosphate + Nicotinate D-ribonucleoside  (cytosol)

5. Nicotinate D-ribonucleotide synthase (ATP) (NICRNS), EC 2.7.1.173
   ATP + Nicotinate D-ribonucleoside => ADP + H+ + Nicotinate D-ribonucleotide  (cytosol)
   Genes: WP_062281233.1